Organism: Zostera marina
Source: MapMan bin assignment (PLAZA 5.0)

Component RpoA (1):
Zosma935g00040

Component RpoB (1):
Zosma70g00190

Component RpoC1 (1):
Zosma70g00210

Component RpoC2 (1):
Zosma70g00220

MapMan bin: RNA biosynthesis > organelle machinery > RNA polymerase activities > plastid-encoded RNA polymerase (PEP) complex > core components
Identifier: 15.6.1.2.1
Parent bin: RNA biosynthesis > organelle machinery > RNA polymerase activities > plastid-encoded RNA polymerase (PEP) complex
Child terms with annotated genes: RNA biosynthesis > organelle machinery > RNA polymerase activities > plastid-encoded RNA polymerase (PEP) complex > core components > core component RpoA (1); RNA biosynthesis > organelle machinery > RNA polymerase activities > plastid-encoded RNA polymerase (PEP) complex > core components > core component RpoB (1); RNA biosynthesis > organelle machinery > RNA polymerase activities > plastid-encoded RNA polymerase (PEP) complex > core components > core component RpoC1 (1); RNA biosynthesis > organelle machinery > RNA polymerase activities > plastid-encoded RNA polymerase (PEP) complex > core components > core component RpoC2 (1)
